Oxidoreductases: acting on single donors with incorporation of molecular oxygen (oxygenases). The oxygen incorporated need not be derived from O2 (EC 1.13) in the metabolic network rhea_TUBMM of Tuber melanosporum (strain Mel28) (Perigord black truffle)

- acireductone dioxygenase (Ni(2+)-requiring): 1,2-dihydroxy-5-(methylsulfanyl)pent-1-en-3-one + O2 <=> 2 H(+) + formate + CO + 3-(methylsulfanyl)propanoate [generic compartment 1]. Genes: ADI1. EC 1.13.11.53
- acireductone dioxygenase (Fe(2+)-requiring): 1,2-dihydroxy-5-(methylsulfanyl)pent-1-en-3-one + O2 <=> 2 H(+) + 4-methylsulfanyl-2-oxobutanoate + formate [generic compartment 1]. Genes: ADI1. EC 1.13.11.54
